Pathway: Arginine and proline metabolism - Candidatus Velamenicoccus archaeovorus
KEGG pathway vai00330
Organism: Candidatus Velamenicoccus archaeovorus (Prokaryotes > Bacteria > Omnitrophota > Velamenicoccus)
Projected from a reference pathway through KEGG orthologs, so not all of it need apply to this organism.
Only part of this genome's gene assignments is listed here.
Class: Metabolism > Amino acid metabolism

## Proline biosynthesis, glutamate => proline (module M00015, complete in this genome)
Step 1: L-Glutamate => L-Glutamyl 5-phosphate. ATP + L-Glutamate <=> ADP + L-Glutamyl 5-phosphate (R00239, EC 2.7.2.11). Catalysed by glutamate 5-kinase: BU251_05550.
Step 2: L-Glutamyl 5-phosphate => L-Glutamate 5-semialdehyde. L-Glutamate 5-semialdehyde + Orthophosphate + NADP+ <=> L-Glutamyl 5-phosphate + NADPH + H+ (R03313, EC 1.2.1.41). Catalysed by glutamate-5-semialdehyde dehydrogenase: BU251_05545.
Step 3: L-Glutamate 5-semialdehyde <=> (S)-1-Pyrroline-5-carboxylate. L-Glutamate 5-semialdehyde <=> (S)-1-Pyrroline-5-carboxylate + H2O (R03314). Non-enzymatic.
Step 4: (S)-1-Pyrroline-5-carboxylate <=> L-Proline. L-Proline + NADP+ <=> (S)-1-Pyrroline-5-carboxylate + NADPH + H+ (R01251, EC 1.5.1.2). Catalysed by pyrroline-5-carboxylate reductase: BU251_05710.

## Further reactions
S-Adenosylmethioninamine + Putrescine => Spermidine. S-Adenosylmethioninamine + Putrescine <=> 5'-Methylthioadenosine + Spermidine (R01920, EC 2.5.1.16). Catalysed by spermidine synthase: BU251_07055.
(S)-1-Pyrroline-5-carboxylate <=> L-Proline. L-Proline + NAD+ <=> (S)-1-Pyrroline-5-carboxylate + NADH + H+ (R01248, EC 1.5.1.2). Catalysed by pyrroline-5-carboxylate reductase: BU251_05710.
Carboxyspermidine => Spermidine. Carboxyspermidine <=> Spermidine + CO2 (R09081, EC 4.1.1.96). Catalysed by carboxynorspermidine decarboxylase: BU251_06230.
Creatinine => N-Methylhydantoin. Creatinine + H2O <=> N-Methylhydantoin + Ammonia (R02922, EC 3.5.4.21). Catalysed by cytosine/creatinine deaminase: BU251_01925.
L-1-Pyrroline-3-hydroxy-5-carboxylate => Hydroxyproline. Hydroxyproline + NAD+ <=> L-1-Pyrroline-3-hydroxy-5-carboxylate + NADH + H+ (R03291, EC 1.5.1.2). Catalysed by pyrroline-5-carboxylate reductase: BU251_05710.
L-1-Pyrroline-3-hydroxy-5-carboxylate => Hydroxyproline. Hydroxyproline + NADP+ <=> L-1-Pyrroline-3-hydroxy-5-carboxylate + NADPH + H+ (R03293, EC 1.5.1.2). Catalysed by pyrroline-5-carboxylate reductase: BU251_05710.
L-erythro-4-Hydroxyglutamate => (4R)-4-Hydroxy-2-oxoglutarate. L-erythro-4-Hydroxyglutamate + 2-Oxoglutarate <=> (4R)-4-Hydroxy-2-oxoglutarate + L-Glutamate (R05052, EC 2.6.1.1). Catalysed by aspartate aminotransferase: BU251_03235.
Peptide => L-Proline. Peptide + H2O <=> L-Proline + Peptide (R00135, EC 3.4.11.5). Catalysed by proline iminopeptidase: BU251_03505.
Carboxynorspermidine => Norspermidine. Carboxynorspermidine <=> Norspermidine + CO2 (R09082, EC 4.1.1.96). Catalysed by carboxynorspermidine decarboxylase: BU251_06230.

## Modules complete in this genome
Proline biosynthesis, glutamate => proline (M00015)
